L-valine biosynthesis in Liberibacter crescens BT-1

Class: Amino-acid biosynthesis. Proteins placed by automatic annotation (unreviewed entries).

Sub-pathway: L-valine from pyruvate
Step 2 of 4: ketol-acid reductoisomerase (NADP(+)) (EC 1.1.1.86); ketol-acid reductoisomerase [NAD(P)(+)] (EC 1.1.1.383). Genes: ilvC (B488_01360, L0ERL5)
  (2R)-2,3-dihydroxy-3-methylbutanoate + NADP(+) = (2S)-2-acetolactate + NADPH + H(+) [RHEA:22068]
  (2R,3R)-2,3-dihydroxy-3-methylpentanoate + NADP(+) = (S)-2-ethyl-2-hydroxy-3-oxobutanoate + NADPH + H(+) [RHEA:13493]
